One subsystem of EMBL GEMs Tolumonas auensis DSM 9187, a genome-scale metabolic model of Tolumonas auensis DSM 9187: 3 reactions and 3 genes.
The model file names no subsystems; reactions are grouped by the subsystem or pathway that their identifiers have in BiGG, VMH, KEGG or MetaCyc, so a group may be only a fragment of its pathway.

- D-Galactarate [extracellular space] + H+ [extracellular space] <-> D-Galactarate [cytosol] + H+ [cytosol]. D-galactarte transport via proton symport, reversible, encoded by WP_012728639.1.
- D-Glucarate [extracellular space] + H+ [extracellular space] <-> D-Glucarate [cytosol] + H+ [cytosol]. D-glucarate transport via proton symport, reversible, encoded by WP_012728639.1 or WP_041609904.1.
- H+ [extracellular space] + Phenylpropanoate [extracellular space] <-> H+ [cytosol] + Phenylpropanoate [cytosol]. 3-phenylpropionate transport via proton symport, reversible, encoded by WP_012728694.1.

Subsystem: Putative Transporters